Regulon: Potri.015G030400 targets
Species: Populus trichocarpa
Database: PlantRegMap
Method: promoter scan with the factor's binding motif, no further support

Genes with the motif in their promoter (720):
Potri.001G007000, Potri.001G009100, Potri.001G011600, Potri.001G011700, Potri.001G016200, Potri.001G026600, Potri.001G032100, Potri.001G032900, Potri.001G054500, Potri.001G060100, Potri.001G061800, Potri.001G064600, Potri.001G065600, Potri.001G066800, Potri.001G079800, Potri.001G080900, Potri.001G095800, Potri.001G097500, Potri.001G118900, Potri.001G120300, Potri.001G120600, Potri.001G123600, Potri.001G141300, Potri.001G145200, Potri.001G146600,
Potri.001G150500, Potri.001G160700, Potri.001G162200, Potri.001G166300, Potri.001G167500, Potri.001G180300, Potri.001G181500, Potri.001G186000, Potri.001G186100, Potri.001G186900, Potri.001G188400, Potri.001G195300, Potri.001G201400, Potri.001G209600, Potri.001G210800, Potri.001G211200, Potri.001G212300, Potri.001G225500, Potri.001G239000, Potri.001G239600, Potri.001G251600, Potri.001G252100, Potri.001G253400, Potri.001G255000, Potri.001G264400,
Potri.001G281300, Potri.001G287400, Potri.001G287500, Potri.001G297000, Potri.001G302600, Potri.001G303900, Potri.001G310600, Potri.001G313600, Potri.001G323500, Potri.001G324800, Potri.001G325900, Potri.001G326800, Potri.001G336900, Potri.001G338000, Potri.001G342700, Potri.001G346600, Potri.001G348100, Potri.001G352800, Potri.001G355200, Potri.001G356800, Potri.001G362000, Potri.001G368600, Potri.001G386200, Potri.001G390500, Potri.001G393400,
Potri.001G394000, Potri.001G396500, Potri.001G409500, Potri.001G415200, Potri.001G418700, Potri.001G423500, Potri.001G437600, Potri.001G438500, Potri.001G451200, Potri.001G455200, Potri.001G459200, Potri.001G471600, Potri.002G014000, Potri.002G017500, Potri.002G018600, Potri.002G027800, Potri.002G037600, Potri.002G052900, Potri.002G068000, Potri.002G078700, Potri.002G094600, Potri.002G097500, Potri.002G102800, Potri.002G121600, Potri.002G128200,
Potri.002G131400, Potri.002G133000, Potri.002G133100, Potri.002G133700, Potri.002G135500, Potri.002G138400, Potri.002G146200, Potri.002G155500, Potri.002G162100, Potri.002G164000, Potri.002G165000, Potri.002G165500, Potri.002G168600, Potri.002G173900, Potri.002G176000, Potri.002G191600, Potri.002G194000, Potri.002G196200, Potri.002G204800, Potri.002G205600, Potri.002G207700, Potri.002G210600, Potri.002G224800, Potri.002G225200, Potri.002G239400,
Potri.002G242100, Potri.002G244400, Potri.002G246400, Potri.002G247500, Potri.003G006500, Potri.003G019500, Potri.003G026900, Potri.003G030100, Potri.003G041000, Potri.003G044700, Potri.003G049200, Potri.003G059300, Potri.003G070000, Potri.003G084900, Potri.003G085300, Potri.003G087300, Potri.003G092000, Potri.003G092400, Potri.003G113700, Potri.003G120300, Potri.003G120900, Potri.003G121700, Potri.003G126100, Potri.003G129400, Potri.003G129500,
Potri.003G147800, Potri.003G150000, Potri.003G150500, Potri.003G165500, Potri.003G165600, Potri.003G166600, Potri.003G169400, Potri.003G173500, Potri.003G185300, Potri.003G187200, Potri.003G190400, Potri.003G190800, Potri.003G193300, Potri.003G201100, Potri.003G210300, Potri.003G212200, Potri.003G220300, Potri.004G000300, Potri.004G000900, Potri.004G002600, Potri.004G003200, Potri.004G010400, Potri.004G014100, Potri.004G020500, Potri.004G021700,
Potri.004G030300, Potri.004G033300, Potri.004G045300, Potri.004G063300, Potri.004G065500, Potri.004G065600, Potri.004G068800, Potri.004G083000, Potri.004G089300, Potri.004G090400, Potri.004G090500, Potri.004G094100, Potri.004G096300, Potri.004G096400, Potri.004G098000, Potri.004G111800, Potri.004G116400, Potri.004G127200, Potri.004G133400, Potri.004G134500, Potri.004G142200, Potri.004G160400, Potri.004G185200, Potri.004G191900, Potri.004G192400,
Potri.004G192500, Potri.004G193100, Potri.004G199100, Potri.004G202900, Potri.004G203500, Potri.004G227500, Potri.004G234700, Potri.005G002100, Potri.005G012600, Potri.005G014900, Potri.005G024500, Potri.005G026000, Potri.005G031500, Potri.005G040600, Potri.005G056300, Potri.005G057100, Potri.005G060500, Potri.005G064700, Potri.005G065400, Potri.005G081100, Potri.005G093900, Potri.005G094100, Potri.005G113400, Potri.005G115600, Potri.005G126300,
Potri.005G126400, Potri.005G141400, Potri.005G158900, Potri.005G162100, Potri.005G162500, Potri.005G170500, Potri.005G172400, Potri.005G174700, Potri.005G185200, Potri.005G185300, Potri.005G205700, Potri.005G207800, Potri.005G208000, Potri.005G208100, Potri.005G214200, Potri.005G214300, Potri.005G214500, Potri.005G218400, Potri.005G227400, Potri.005G229100, Potri.005G230200, Potri.005G235300, Potri.005G241700, Potri.005G254900, Potri.006G000800,
Potri.006G002800, Potri.006G003800, Potri.006G005700, Potri.006G007200, Potri.006G007900, Potri.006G022000, Potri.006G023300, Potri.006G027100, Potri.006G027300, Potri.006G028500, Potri.006G029400, Potri.006G030700, Potri.006G032200, Potri.006G036700, Potri.006G037300, Potri.006G051900, Potri.006G057500, Potri.006G063100, Potri.006G064000, Potri.006G068500, Potri.006G075900, Potri.006G081900, Potri.006G082100, Potri.006G084100, Potri.006G087300,
Potri.006G118900, Potri.006G126600, Potri.006G127800, Potri.006G133300, Potri.006G134300, Potri.006G135100, Potri.006G135200, Potri.006G144300, Potri.006G145500, Potri.006G145600, Potri.006G146800, Potri.006G147500, Potri.006G150000, Potri.006G157800, Potri.006G166300, Potri.006G175700, Potri.006G176200, Potri.006G183200, Potri.006G186700, Potri.006G192900, Potri.006G203300, Potri.006G231600, Potri.006G234300, Potri.006G235200, Potri.006G235800,
Potri.006G248400, Potri.006G249600, Potri.006G250300, Potri.006G251500, Potri.006G257800, Potri.006G266000, Potri.006G267000, Potri.007G003400, Potri.007G004100, Potri.007G012100, Potri.007G014300, Potri.007G021600, Potri.007G024300, Potri.007G036600, Potri.007G047500, Potri.007G050700, Potri.007G054100, Potri.007G067200, Potri.007G073100, Potri.007G093400, Potri.007G097100, Potri.007G107100, Potri.007G109600, Potri.007G110800, Potri.007G113400,
Potri.007G123300, Potri.007G124100, Potri.007G131300, Potri.007G132400, Potri.007G135900, Potri.007G142900, Potri.007G143500, Potri.007G146900, Potri.008G000600, Potri.008G010400, Potri.008G018300, Potri.008G019200, Potri.008G035600, Potri.008G061800, Potri.008G063600, Potri.008G065300, Potri.008G067500, Potri.008G067800, Potri.008G071800, Potri.008G083300, Potri.008G083900, Potri.008G085300, Potri.008G087100, Potri.008G087200, Potri.008G089000,
Potri.008G097000, Potri.008G100400, Potri.008G106400, Potri.008G111600, Potri.008G119900, Potri.008G122100, Potri.008G131600, Potri.008G141400, Potri.008G142400, Potri.008G145800, Potri.008G153100, Potri.008G161400, Potri.008G168800, Potri.008G171200, Potri.008G172600, Potri.008G172700, Potri.008G173400, Potri.008G182200, Potri.008G184900, Potri.008G185500, Potri.008G185600, Potri.008G191800, Potri.008G195300, Potri.008G205300, Potri.008G213800,
Potri.008G219700, Potri.009G004400, Potri.009G027600, Potri.009G034000, Potri.009G035500, Potri.009G037400, Potri.009G038800, Potri.009G041100, Potri.009G044600, Potri.009G054600, Potri.009G056300, Potri.009G069600, Potri.009G070900, Potri.009G072800, Potri.009G073500, Potri.009G076300, Potri.009G078200, Potri.009G097200, Potri.009G097900, Potri.009G098800, Potri.009G099000, Potri.009G119300, Potri.009G126700, Potri.009G135100, Potri.009G152800,
Potri.009G163500, Potri.010G004000, Potri.010G004300, Potri.010G006700, Potri.010G007000, Potri.010G013500, Potri.010G019400, Potri.010G022400, Potri.010G036500, Potri.010G041000, Potri.010G044900, Potri.010G047000, Potri.010G053700, Potri.010G054900, Potri.010G060900, Potri.010G062400, Potri.010G066000, Potri.010G068100, Potri.010G075900, Potri.010G082000, Potri.010G102000, Potri.010G109100, Potri.010G119200, Potri.010G128100, Potri.010G132700,
Potri.010G156900, Potri.010G164900, Potri.010G166300, Potri.010G182200, Potri.010G188800, Potri.010G192800, Potri.010G193000, Potri.010G196900, Potri.010G201300, Potri.010G205400, Potri.010G213300, Potri.010G221500, Potri.010G238700, Potri.010G240300, Potri.010G240400, Potri.010G254500, Potri.011G001500, Potri.011G003400, Potri.011G009000, Potri.011G021100, Potri.011G021800, Potri.011G025200, Potri.011G034800, Potri.011G043200, Potri.011G054100,
Potri.011G062500, Potri.011G065100, Potri.011G066700, Potri.011G067600, Potri.011G068600, Potri.011G083100, Potri.011G087700, Potri.011G089600, Potri.011G094400, Potri.011G094700, Potri.011G094800, Potri.011G095700, Potri.011G104100, Potri.011G105900, Potri.011G106400, Potri.011G109500, Potri.011G110000, Potri.011G110400, Potri.011G110500, Potri.011G112800, Potri.011G115900, Potri.011G123400, Potri.011G123500, Potri.011G124300, Potri.011G130900,
Potri.011G140100, Potri.011G141400, Potri.011G145700, Potri.011G151600, Potri.012G001500, Potri.012G011000, Potri.012G011100, Potri.012G011600, Potri.012G018100, Potri.012G021300, Potri.012G023700, Potri.012G035500, Potri.012G037900, Potri.012G038200, Potri.012G045900, Potri.012G046600, Potri.012G051600, Potri.012G053700, Potri.012G054900, Potri.012G063300, Potri.012G072400, Potri.012G088200, Potri.012G098900, Potri.012G099600, Potri.012G101700,
Potri.012G110000, Potri.012G111300, Potri.012G120300, Potri.012G123700, Potri.012G126400, Potri.012G128600, Potri.012G129000, Potri.012G134600, Potri.012G138900, Potri.013G001300, Potri.013G008300, Potri.013G008800, Potri.013G018200, Potri.013G018600, Potri.013G021400, Potri.013G021500, Potri.013G023600, Potri.013G032600, Potri.013G042700, Potri.013G056600, Potri.013G061300, Potri.013G070100, Potri.013G071800, Potri.013G073700, Potri.013G075400,
Potri.013G076100, Potri.013G076700, Potri.013G085600, Potri.013G088400, Potri.013G089000, Potri.013G099500, Potri.013G104800, Potri.013G106200, Potri.013G120700, Potri.013G126000, Potri.013G148700, Potri.013G149800, Potri.013G151000, Potri.013G155800, Potri.014G006000, Potri.014G008900, Potri.014G016600, Potri.014G017400, Potri.014G020500, Potri.014G021400, Potri.014G029000, Potri.014G035600, Potri.014G035800, Potri.014G041300, Potri.014G056500,
Potri.014G059500, Potri.014G073100, Potri.014G074300, Potri.014G086900, Potri.014G095300, Potri.014G098600, Potri.014G102100, Potri.014G107200, Potri.014G119100, Potri.014G123700, Potri.014G126700, Potri.014G131000, Potri.014G147200, Potri.014G147900, Potri.014G153800, Potri.014G167300, Potri.014G170600, Potri.014G172300, Potri.014G190100, Potri.014G194700, Potri.015G002300, Potri.015G013500, Potri.015G024200, Potri.015G026600, Potri.015G042100,
Potri.015G043500, Potri.015G048800, Potri.015G054100, Potri.015G064300, Potri.015G073200, Potri.015G076000, Potri.015G080000, Potri.015G083000, Potri.015G087900, Potri.015G088200, Potri.015G091400, Potri.015G094700, Potri.015G094800, Potri.015G099300, Potri.015G103500, Potri.015G108600, Potri.015G113900, Potri.015G116000, Potri.015G116800, Potri.015G118900, Potri.016G002900, Potri.016G018600, Potri.016G021200, Potri.016G022900, Potri.016G035700,
Potri.016G042600, Potri.016G051800, Potri.016G054700, Potri.016G058200, Potri.016G061000, Potri.016G071500, Potri.016G071600, Potri.016G071700, Potri.016G084600, Potri.016G085400, Potri.016G091200, Potri.016G104600, Potri.016G108900, Potri.016G111600, Potri.016G115100, Potri.016G119700, Potri.016G126000, Potri.016G133400, Potri.016G135000, Potri.017G016200, Potri.017G029700, Potri.017G036100, Potri.017G042200, Potri.017G063000, Potri.017G067600,
Potri.017G073800, Potri.017G078700, Potri.017G080900, Potri.017G082400, Potri.017G087600, Potri.017G107800, Potri.017G110800, Potri.017G111000, Potri.017G112900, Potri.017G116000, Potri.017G119800, Potri.017G120800, Potri.017G122500, Potri.017G126700, Potri.017G131100, Potri.017G141100, Potri.017G147900, Potri.018G000100, Potri.018G004300, Potri.018G006800, Potri.018G028600, Potri.018G031900, Potri.018G035800, Potri.018G044300, Potri.018G051400,
Potri.018G053000, Potri.018G063700, Potri.018G066300, Potri.018G070100, Potri.018G075800, Potri.018G083100, Potri.018G097500, Potri.018G098100, Potri.018G099300, Potri.018G105600, Potri.018G110100, Potri.018G110300, Potri.018G113400, Potri.018G124700, Potri.018G125800, Potri.018G128300, Potri.018G129900, Potri.018G133300, Potri.018G134800, Potri.018G139600, Potri.018G141600, Potri.018G144800, Potri.018G146400, Potri.018G146600, Potri.019G006000,
Potri.019G006600, Potri.019G008900, Potri.019G023400, Potri.019G024400, Potri.019G047200, Potri.019G048900, Potri.019G061700, Potri.019G063300, Potri.019G068500, Potri.019G071500, Potri.019G075400, Potri.019G076100, Potri.019G083000, Potri.019G091200, Potri.019G091700, Potri.019G098500, Potri.019G112000, Potri.019G120500, Potri.019G127400, Potri.019G127500, Potri.T015500, Potri.T033400, Potri.T038100, Potri.T038800, Potri.T044200,
Potri.T066900, Potri.T069800, Potri.T071000, Potri.T084000, Potri.T085900, Potri.T096400, Potri.T099200, Potri.T099900, Potri.T100000, Potri.T111700, Potri.T114300, Potri.T114700, Potri.T124700, Potri.T124900, Potri.T125200, Potri.T149900, Potri.T161800, Potri.T164000, Potri.T173100, Potri.T174900
